Transport of fatty acids

Organism: Gallus gallus
Source: Reactome R-GGA-804914; GO: long-chain fatty acid transport (GO:0015909)

Inferred computationally, by protein orthology, from the curated human pathway; names of forms and residue numbers follow that pathway's proteins.

Part of: Transport of vitamins, nucleosides, and related molecules

Evidence (PubMed): 12856180, 17495600

Steps (the source gives no order):

1. SLC27A1,4,6 transport LCFAs from extracellular region to cytosol
Reaction: Long chain fatty acids [extracellular region] => Long chain fatty acids [cytosol]
Catalyst: SLC27A1,4,6 [plasma membrane], fatty acid transmembrane transporter activity
Where:
  Long chain fatty acids = any of OLEA, DDCX, MYSA, PALM, AA, DECA, LGCA, LINA, stearic acid
  OLEA = oleate
  DDCX = dodecanoate
  MYSA = tetradecanoic acid
  PALM = hexadecanoate
  AA = icosanoic acid
  DECA = decanoate
  LGCA = tetracosanoic acid
  LINA = linoleic acid
  stearic acid = magnesium distearate
  SLC27A1,4,6 = any of SLC27A1, SLC27A4, SLC27A6
Evidence (PubMed): 9878842, 10518211, 12556534, 12235169

2. LCNs bind lipids
Reaction: lipid + LCNs => LCNs:lipids
Compartment: extracellular region
Where:
  LCNs = any of PTGDS(19-176), APOD dimer, Homologues of LCN15
  APOD dimer = complex of 2 APOD
  Homologues of LCN15 = any of EXFABP, LCN15
  LCNs:lipids = complex of lipid, LCNs
Evidence (PubMed): 7918467, 19946382, 7684291, 3453108, 20124557, 16504339

Participating genes (7): APOD, EXFABP, LCN15, PTGDS, SLC27A1, SLC27A4, SLC27A6